Target: MED24
Organism: Homo sapiens
Evidence: text mining, prediction, high-throughput screens or automatic expansion of pathway diagrams; not curated as such by hand
Identifier: O75448
Protein name: Mediator of RNA polymerase II transcription subunit 24

Text-mined or predicted regulation:
Transcription factors without a cited paper, each regulates transcription of MED24: CTCF, E2F1, ESR1, ETS1, FOS, TFAP2C [PAZAR, DoRothEA confidence D]; IRF3 [ARACNe-GTEx, ReMap, DoRothEA confidence C]; NFYA [ReMap, DoRothEA confidence D]